Galactose metabolism in Algoriphagus locisalis

Class: Carbohydrate metabolism. Proteins placed by automatic annotation (unreviewed entries).

Member: UDP-glucose 4-epimerase (EC 5.1.3.2). Genes: SAMN04489724_0889 (A0A1I6Y9C2)
  UDP-alpha-D-glucose = UDP-alpha-D-galactose [RHEA:22168]
